# RNA biosynthesis > RNA polymerase II-dependent transcription > transcription co-activation > MEDIATOR complex > tail module > component MED23

Organism: Secale cereale
Source: MapMan bin assignment (PLAZA 5.0)

Genes assigned to this bin (1):
- GWHGASIY032817

Identifier: 15.3.4.4.3.7
Parent bin: RNA biosynthesis > RNA polymerase II-dependent transcription > transcription co-activation > MEDIATOR complex > tail module
